Glycolysis in Piloderma croceum F 1598

Class: Carbohydrate degradation. Proteins placed by automatic annotation (unreviewed entries).

Sub-pathway: D-glyceraldehyde 3-phosphate and glycerone phosphate from D-glucose
Step 1 of 4: hexokinase (EC 2.7.1.1). Genes: PILCRDRAFT_820078 (A0A0C3B922)
  a D-hexose + ATP = a D-hexose 6-phosphate + ADP + H(+) [RHEA:22740]
  D-fructose + ATP = D-fructose 6-phosphate + ADP + H(+) [RHEA:16125]
Step 2 of 4: glucose-6-phosphate isomerase (EC 5.3.1.9). Genes: pgi (PILCRDRAFT_290290, A0A0C3CAY9)
  alpha-D-glucose 6-phosphate = beta-D-fructose 6-phosphate [RHEA:11816]
Step 3 of 4: 6-phosphofructokinase (EC 2.7.1.11). Genes: PILCRDRAFT_779419 (A0A0C3FLJ8)
  beta-D-fructose 6-phosphate + ATP = beta-D-fructose 1,6-bisphosphate + ADP + H(+) [RHEA:16109]
Step 4 of 4: fructose-bisphosphate aldolase (EC 4.1.2.13). Genes: PILCRDRAFT_10337 (A0A0C3AZU6)
  beta-D-fructose 1,6-bisphosphate = D-glyceraldehyde 3-phosphate + dihydroxyacetone phosphate [RHEA:14729]

Sub-pathway: D-glyceraldehyde 3-phosphate from glycerone phosphate
Step 1 of 1: triose-phosphate isomerase (EC 5.3.1.1). Genes: PILCRDRAFT_828385 (A0A0C3AK40)
  D-glyceraldehyde 3-phosphate = dihydroxyacetone phosphate [RHEA:18585]

Sub-pathway: pyruvate from D-glyceraldehyde 3-phosphate
Step 1 of 5: glyceraldehyde-3-phosphate dehydrogenase (phosphorylating) (EC 1.2.1.12); glyceraldehyde-3-phosphate dehydrogenase (NAD(P)(+)) (phosphorylating) (EC 1.2.1.59). Genes: PILCRDRAFT_99460 (A0A0C3B2J4)
  D-glyceraldehyde 3-phosphate + phosphate + NAD(+) = (2R)-3-phospho-glyceroyl phosphate + NADH + H(+) [RHEA:10300]
Step 3 of 5: phosphoglycerate mutase (2,3-diphosphoglycerate-dependent) (EC 5.4.2.11); phosphoglycerate mutase (2,3-diphosphoglycerate-independent) (EC 5.4.2.12). Genes: PILCRDRAFT_813368 (A0A0C3FYV3)
  (2R)-2-phosphoglycerate = (2R)-3-phosphoglycerate [RHEA:15901]
Step 4 of 5: phosphopyruvate hydratase (EC 4.2.1.11). Genes: PILCRDRAFT_61976 (A0A0C3FX98)
  (2R)-2-phosphoglycerate = phosphoenolpyruvate + H2O [RHEA:10164]
Step 5 of 5: pyruvate kinase (EC 2.7.1.40). Genes: PILCRDRAFT_827284 (A0A0C3F5S0)
  pyruvate + ATP = phosphoenolpyruvate + ADP + H(+) [RHEA:18157]

Not placed at a step:
Other members. Genes: PILCRDRAFT_88788 (A0A0C3BX18), PILCRDRAFT_818868 (A0A0C3C2N9), PILCRDRAFT_97547 (A0A0C3FQF0), PILCRDRAFT_820529 (A0A0C3FR58)
